Organism: Celerinatantimonas diazotrophica. Proteins placed by automatic annotation (unreviewed entries).

Member: phosphatidylglycerol--prolipoprotein diacylglyceryl transferase (EC 2.5.1.145). Genes: lgt (EV690_3185, A0A4V2PNH3)
  L-cysteinyl-[prolipoprotein] + a 1,2-diacyl-sn-glycero-3-phospho-(1'-sn-glycerol) = an S-1,2-diacyl-sn-glyceryl-L-cysteinyl-[prolipoprotein] + sn-glycerol 1-phosphate + H(+) [RHEA:56712]

Pathway: lipoprotein biosynthesis (diacylglyceryl transfer) (protein modification) in Celerinatantimonas diazotrophica.
